Organism: Mycolicibacterium duvalii. Proteins placed by automatic annotation (unreviewed entries).

Sub-pathway: 2-hydroxy-3-oxobutyl phosphate from D-ribulose 5-phosphate
Step 1 of 1: 3,4-dihydroxy-2-butanone-4-phosphate synthase (EC 4.1.99.12); GTP cyclohydrolase II (EC 3.5.4.25). Genes: ribBA (MDUV_16700, A0A7I7JY46)
  D-ribulose 5-phosphate = (2S)-2-hydroxy-3-oxobutyl phosphate + formate + H(+) [RHEA:18457]
  GTP + 4 H2O = 2,5-diamino-6-hydroxy-4-(5-phosphoribosylamino)-pyrimidine + formate + 2 phosphate + 3 H(+) [RHEA:23704]

Sub-pathway: 5-amino-6-(D-ribitylamino)uracil from GTP
Step 2 of 4: diaminohydroxyphosphoribosylaminopyrimidine deaminase (EC 3.5.4.26); 5-amino-6-(5-phosphoribosylamino)uracil reductase (EC 1.1.1.193). Genes: ribD (MDUV_16750, A0A7I7JY80)
  2,5-diamino-6-hydroxy-4-(5-phosphoribosylamino)-pyrimidine + H2O + H(+) = 5-amino-6-(5-phospho-D-ribosylamino)uracil + NH4(+) [RHEA:21868]
  5-amino-6-(5-phospho-D-ribitylamino)uracil + NADP(+) = 5-amino-6-(5-phospho-D-ribosylamino)uracil + NADPH + H(+) [RHEA:17845]

Sub-pathway: riboflavin from 2-hydroxy-3-oxobutyl phosphate and 5-amino-6-(D-ribitylamino)uracil
Step 1 of 2: 6,7-dimethyl-8-ribityllumazine synthase (EC 2.5.1.78). Genes: ribE_1 (MDUV_16690, A0A7I7JZW5)
  (2S)-2-hydroxy-3-oxobutyl phosphate + 5-amino-6-(D-ribitylamino)uracil = 6,7-dimethyl-8-(1-D-ribityl)lumazine + phosphate + 2 H2O + H(+) [RHEA:26152]

Pathway: riboflavin biosynthesis (cofactor biosynthesis) in Mycolicibacterium duvalii.
